Carbohydrate metabolism > starch metabolism > granule initiation > initiation factor (MRC/PII1)
Saccharum spontaneum, MapMan bin assignment (PLAZA 5.0)

Identifier: 3.2.1.3
Parent bin: Carbohydrate metabolism > starch metabolism > granule initiation

Genes assigned to this bin (3):
- Sspon.04G0016590-1A
- Sspon.04G0016590-1T
- Sspon.04G0016590-2D
